One subsystem of AGORA2 Staphylococcus cohnii subsp cohnii 532, a genome-scale metabolic model of Staphylococcus cohnii subsp cohnii 532, version 2.01: 79 reactions and 29 genes.

reaction | equation | compartment | EC | gene rule | PMID
CDP-glycerol polyglycerophosphate glycerophosphotransferase | N-Acetyl-beta-D-mannosaminyl-1,4-N-acetyl-D- glucosaminyldiphosphoundecaprenol + 45 CDPglycerol ⇌ 45 CMP + 45 proton + Prenol-45n teichoic acid | cytosol | - | Staphylococcus_cohnii_subsp_cohnii_532__.RAST.CDS.342 and Staphylococcus_cohnii_subsp_cohnii_532__.RAST.CDS.1595 | -
D-alanine-polyphosphoribitol ligase | 45 D-alanine + 45 ATP + Prenol-45n teichoic acid → 45 AMP + 45 Water + 45 Diphosphate + Prenol-45n teichoic acid-alanine substituted | cytosol | - | Staphylococcus_cohnii_subsp_cohnii_532__.RAST.CDS.559 and Staphylococcus_cohnii_subsp_cohnii_532__.RAST.CDS.560 and Staphylococcus_cohnii_subsp_cohnii_532__.RAST.CDS.562 and Staphylococcus_cohnii_subsp_cohnii_532__.RAST.CDS.561 | -
Teichoic acid D-alanine substituted export | Peptidoglycan polymer (n-1 subunits) + Prenol-45n teichoic acid-alanine substituted ⇌ glycerol teichoic acid (n=45), linked, D-ala substituted + Undecaprenyl phosphate | cytosol | - | (Staphylococcus_cohnii_subsp_cohnii_532__.RAST.CDS.340 or Staphylococcus_cohnii_subsp_cohnii_532__.RAST.CDS.2650) and (Staphylococcus_cohnii_subsp_cohnii_532__.RAST.CDS.2651 or Staphylococcus_cohnii_subsp_cohnii_532__.RAST.CDS.341) | -
UDP-N-acetylglucosamine:undecaprenylphosphate N-acetylglucosamine -1-phosphate transferase | UDP-N-acetyl-alpha-D-glucosamine(2-) + Undecaprenyl phosphate → UMP + Undecaprenyl diphospho N-acetyl-glucosamine | cytosol | 2.7.8.33 | Staphylococcus_cohnii_subsp_cohnii_532__.RAST.CDS.455 | -
Minor teichoic acid synthesis (n=30) | Water + 30 UDP-N-acetyl-D-galactosamine(2-) + 30 UDPglucose ⇌ minor teichoic acid (acetylgalactosamine glucose phosphate, n=30) + 30 UDP + 30 UMP | cytosol | - | - | -
phospho-N-acetylmuramoyl-pentapeptide-transferase (gamma-glutamate) | UDP-N-acetylmuramoyl-L-alanyl-gamma-D-glutamyl-L-lysyl-D-alanyl-D-alanine + Undecaprenyl phosphate → Undecaprenyl-diphospho-N-acetylmuramoyl-L-alanyl-gamma-D-glutamyl-L-lysyl-D-alanyl-D-alanine + UMP | cytosol | 2.7.8.13 | Staphylococcus_cohnii_subsp_cohnii_532__.RAST.CDS.1145 | -
UDP-N-acetylglucosamine-N-acetylmuramyl-(pentapeptide)pyrophosphoryl-undecaprenol N-acetylglucosamine transferase | Undecaprenyl-diphospho-N-acetylmuramoyl-L-alanyl-gamma-D-glutamyl-L-lysyl-D-alanyl-D-alanine + UDP-N-acetyl-alpha-D-glucosamine(2-) → proton + Undecaprenyl-diphospho-N-acetylmuramoyl-(N-acetylglucosamine)-L-alanyl-gamma-D-glutamyl-L-lysyl-D-alanyl-D-alanine + UDP | cytosol | 2.4.1.227 | Staphylococcus_cohnii_subsp_cohnii_532__.RAST.CDS.1907 | -
glutamine synthetase (uaaGgla) | ATP + Ammonium + Undecaprenyl-diphospho-N-acetylmuramoyl-(N-acetylglucosamine)-L-alanyl-gamma-D-glutamyl-L-lysyl-D-alanyl-D-alanine → ADP + proton + hydrogenphosphate + Undecaprenyl-diphospho-N-acetylmuramoyl-(N-acetylglucosamine)-L-alanyl-D-isoglutaminyl-L-lysyl-D-alanyl-D-alanine | cytosol | 6.3.1.2 | Staphylococcus_cohnii_subsp_cohnii_532__.RAST.CDS.1007 | -
phospho-N-acetylmuramoyl-pentapeptide-transferase (meso-2,6-diaminopimelate) | Undecaprenyl phosphate + UDP-N-acetylmuramoyl-L-alanyl-D-glutamyl-meso-2,6-diaminopimeloyl-D-alanyl-D-alanine → Undecaprenyl-diphospho-N-acetylmuramoyl-L-alanyl-D-glutamyl-meso-2,6-diaminopimeloyl-D-alanyl-D-alanine + UMP | cytosol | 2.7.8.13 | Staphylococcus_cohnii_subsp_cohnii_532__.RAST.CDS.1145 | -
UDP-N-acetylglucosamine-N-acetylmuramyl-(pentapeptide)pyrophosphoryl-undecaprenol N-acetylglucosamine transferase | UDP-N-acetyl-alpha-D-glucosamine(2-) + Undecaprenyl-diphospho-N-acetylmuramoyl-L-alanyl-D-glutamyl-meso-2,6-diaminopimeloyl-D-alanyl-D-alanine → proton + Undecaprenyl-diphospho-N-acetylmuramoyl-(N-acetylglucosamine)-L-ala-D-glu-meso-2,6-diaminopimeloyl-D-ala-D-ala + UDP | cytosol | 2.4.1.227 | Staphylococcus_cohnii_subsp_cohnii_532__.RAST.CDS.1907 | -
glutamine synthetase (uaagmda) | ATP + Ammonium + Undecaprenyl-diphospho-N-acetylmuramoyl-(N-acetylglucosamine)-L-ala-D-glu-meso-2,6-diaminopimeloyl-D-ala-D-ala → ADP + proton + hydrogenphosphate + Undecaprenyl-diphospho-N-acetylmuramoyl-(N-acetylglucosamine)-L-alanyl-D-glutaminyl-meso-2,6-diaminopimeloyl-D-alanyl-D-alanine | cytosol | 6.3.1.2 | Staphylococcus_cohnii_subsp_cohnii_532__.RAST.CDS.1007 | -
Peptidoglycan subunit synthesis | Peptidoglycan polymer (n-1 subunits) + proton + Undecaprenyl-diphospho-N-acetylmuramoyl-(N-acetylglucosamine)-L-ala-D-glu-meso-2,6-diaminopimeloyl-D-ala-D-ala → Peptidoglycan polymer (n subunits) + Carbon dioxide + Undecaprenyl diphosphate | cytosol | - | Staphylococcus_cohnii_subsp_cohnii_532__.RAST.CDS.1511 or Staphylococcus_cohnii_subsp_cohnii_532__.RAST.CDS.1881 | -
undecaprenyl-diphosphatase | Water + Undecaprenyl diphosphate → proton + hydrogenphosphate + Undecaprenyl phosphate | cytosol | 3.6.1.27 | Staphylococcus_cohnii_subsp_cohnii_532__.RAST.CDS.387 | -
Teichoic acid glucose substituted export | Peptidoglycan polymer (n-1 subunits) + Prenol-45n teichoic acid-glucose substituted ⇌ glycerol teichoic acid (n=45), linked, glucose substituted + Undecaprenyl phosphate | cytosol | - | (Staphylococcus_cohnii_subsp_cohnii_532__.RAST.CDS.341 or Staphylococcus_cohnii_subsp_cohnii_532__.RAST.CDS.2651) and (Staphylococcus_cohnii_subsp_cohnii_532__.RAST.CDS.2650 or Staphylococcus_cohnii_subsp_cohnii_532__.RAST.CDS.340) | -
Teichoic acid unsubstituted export | Peptidoglycan polymer (n-1 subunits) + Prenol-45n teichoic acid ⇌ glycerol teichoic acid (n=45), linked, unsubstituted + Undecaprenyl phosphate | cytosol | - | (Staphylococcus_cohnii_subsp_cohnii_532__.RAST.CDS.2650 or Staphylococcus_cohnii_subsp_cohnii_532__.RAST.CDS.340) and (Staphylococcus_cohnii_subsp_cohnii_532__.RAST.CDS.2651 or Staphylococcus_cohnii_subsp_cohnii_532__.RAST.CDS.341) | -
Polyglycerol-phosphate alpha-glucosyltransferase | Prenol-45n teichoic acid + 45 UDPglucose ⇌ 45 proton + Prenol-45n teichoic acid-glucose substituted + 45 UDP | cytosol | - | Staphylococcus_cohnii_subsp_cohnii_532__.RAST.CDS.1638 | -
glucosamine-1-phosphate N-acetyltransferase | Acetyl-CoA + D-Glucosamine 1-phosphate → N-Acetyl-D-glucosamine 1-phosphate + Coenzyme A + proton | cytosol | 2.3.1.157 | Staphylococcus_cohnii_subsp_cohnii_532__.RAST.CDS.40 and Staphylococcus_cohnii_subsp_cohnii_532__.RAST.CDS.40 | -
glutamine synthetase (uaaAgld) | ATP + Ammonium + Undecaprenyl-diphospho-N-acetylmuramoyl-(N-acetylglucosamine)-L-alanyl-D-glutamyl-L-lysyl-D-alanyl-D-alanine → ADP + proton + hydrogenphosphate + Undecaprenyl-diphospho-N-acetylmuramoyl-(N-acetylglucosamine)-L-alanyl-D-glutaminyl-L-lysyl-D-alanyl-D-alanine | cytosol | 6.3.1.2 | Staphylococcus_cohnii_subsp_cohnii_532__.RAST.CDS.1007 | -
Hexadecanoyl(palmitoyl)-glycerol-3-phosphate O-acyltransferase | Glycerol 3-phosphate + fa6coa,Iso-C16:0 CoA Isohexadecanoyl-CoA ⇌ 1-hexadecanoyl-sn-glycerol 3-phosphate + Coenzyme A | cytosol | - | Staphylococcus_cohnii_subsp_cohnii_532__.RAST.CDS.1094 and Staphylococcus_cohnii_subsp_cohnii_532__.RAST.CDS.972 | -
isoheptadecanoyl-UDP-glucosyltransferase (monoglucosyl) | 1,2-Diisoheptadecanoyl-sn-glycerol + UDPglucose ⇌ proton + Monoglucosyl-1,2 diisoheptadecanoylglycerol + UDP | cytosol | - | Staphylococcus_cohnii_subsp_cohnii_532__.RAST.CDS.934 | -
isoheptadecanoyl-UDP-glucosyltransferase (diglucosyl) | Monoglucosyl-1,2 diisoheptadecanoylglycerol + UDPglucose ⇌ Diglucosyl-1,2 diisoheptadecanoylglycerol + proton + UDP | cytosol | - | Staphylococcus_cohnii_subsp_cohnii_532__.RAST.CDS.934 | -
isoheptadecanoyl-lipoteichoic acid synthesis (n=24), linked, unsubstituted | 24 CDPglycerol + Diglucosyl-1,2 diisoheptadecanoylglycerol ⇌ 24 CMP + 24 proton + Isoheptadecanoyllipoteichoic acid (n=24), linked, unsubstituted | cytosol | 2.7.8.12 | Staphylococcus_cohnii_subsp_cohnii_532__.RAST.CDS.1595 | -
Isoheptadecanoyl-lipoteichoic acid synthesis n=24 linked glucose substituted | Isoheptadecanoyllipoteichoic acid (n=24), linked, unsubstituted + 24 UDPglucose ⇌ 24 proton + Isoheptadecanoyllipoteichoic acid (n=24), linked, glucose substituted + 24 UDP | cytosol | - | Staphylococcus_cohnii_subsp_cohnii_532__.RAST.CDS.1638 | -
Isoheptadecanoyl-lipoteichoic acid synthesis n=24 unlinked D-alanine substituted | 24 D-alanine + 24 ATP + Isoheptadecanoyllipoteichoic acid (n=24), linked, unsubstituted → 24 AMP + 24 Water + Isoheptadecanoyllipoteichoic acid (n=24), linked, D-alanine substituted + 24 Diphosphate | cytosol | - | Staphylococcus_cohnii_subsp_cohnii_532__.RAST.CDS.562 | -
isoheptadecanoyl-lipoteichoic acid synthesis (n=24), linked, N-acetylglucosamine substituted | Isoheptadecanoyllipoteichoic acid (n=24), linked, unsubstituted + 24 UDP-N-acetyl-alpha-D-glucosamine(2-) ⇌ 24 proton + Isoheptadecanoyllipoteichoic acid (n=24), linked, N-acetyl-D-glucosamine + 24 UDP | cytosol | 2.7.8.- | Staphylococcus_cohnii_subsp_cohnii_532__.RAST.CDS.455 | -
isopentadecanoyl-UDP-glucosyltransferase (monoglucosyl) | 1,2-Diisopentadecanoyl-sn-glycerol + UDPglucose ⇌ proton + Monoglucosyl-1,2 diisopentadecanoylglycerol + UDP | cytosol | - | Staphylococcus_cohnii_subsp_cohnii_532__.RAST.CDS.934 | -
isopentadecanoyl-UDP-glucosyltransferase (diglucosyl) | Monoglucosyl-1,2 diisopentadecanoylglycerol + UDPglucose ⇌ Diglucosyl-1,2 diisopentadecanoylglycerol + proton + UDP | cytosol | - | Staphylococcus_cohnii_subsp_cohnii_532__.RAST.CDS.934 | -
isopentadecanoyl-lipoteichoic acid synthesis (n=24), linked, unsubstituted | 24 CDPglycerol + Diglucosyl-1,2 diisopentadecanoylglycerol ⇌ 24 CMP + 24 proton + Isopentadecanoyllipoteichoic acid (n=24), linked, unsubstituted | cytosol | 2.7.8.12 | Staphylococcus_cohnii_subsp_cohnii_532__.RAST.CDS.1595 | -
Isopentadecanoyl-lipoteichoic acid synthesis n=24 linked glucose substituted | Isopentadecanoyllipoteichoic acid (n=24), linked, unsubstituted + 24 UDPglucose ⇌ 24 proton + Isopentadecanoyllipoteichoic acid (n=24), linked, glucose substituted + 24 UDP | cytosol | - | Staphylococcus_cohnii_subsp_cohnii_532__.RAST.CDS.1638 | -
Isopentadecanoyl-lipoteichoic acid synthesis n=24 unlinked D-alanine substituted | 24 D-alanine + 24 ATP + Isopentadecanoyllipoteichoic acid (n=24), linked, unsubstituted → 24 AMP + 24 Water + Isopentadecanoyllipoteichoic acid (n=24), linked, D-alanine substituted + 24 Diphosphate | cytosol | - | Staphylococcus_cohnii_subsp_cohnii_532__.RAST.CDS.562 | -
isopentadecanoyl-lipoteichoic acid synthesis (n=24), linked, N-acetylglucosamine substituted | Isopentadecanoyllipoteichoic acid (n=24), linked, unsubstituted + 24 UDP-N-acetyl-alpha-D-glucosamine(2-) ⇌ 24 proton + Isopentadecanoyllipoteichoic acid (n=24), linked, N-acetyl-D-glucosamine + 24 UDP | cytosol | 2.7.8.- | Staphylococcus_cohnii_subsp_cohnii_532__.RAST.CDS.455 | -
isotetradecanoyl-UDP-glucosyltransferase (monoglucosyl) | 1,2-Diisotetradecanoyl-sn-glycerol + UDPglucose ⇌ proton + Monoglucosyl-1,2 diisotetradecanoylglycerol + UDP | cytosol | - | Staphylococcus_cohnii_subsp_cohnii_532__.RAST.CDS.934 | -
isotetradecanoyl-UDP-glucosyltransferase (diglucosyl) | Monoglucosyl-1,2 diisotetradecanoylglycerol + UDPglucose ⇌ Diglucosyl-1,2 diisotetradecanoylglycerol + proton + UDP | cytosol | - | Staphylococcus_cohnii_subsp_cohnii_532__.RAST.CDS.934 | -
isotetradecanoyl-lipoteichoic acid synthesis (n=24), linked, unsubstituted | 24 CDPglycerol + Diglucosyl-1,2 diisotetradecanoylglycerol ⇌ 24 CMP + 24 proton + Isotetradecanoyllipoteichoic acid (n=24), linked, unsubstituted | cytosol | 2.7.8.12 | Staphylococcus_cohnii_subsp_cohnii_532__.RAST.CDS.1595 | -
Isotetradecanoyl-lipoteichoic acid synthesis n=24 linked glucose substituted | Isotetradecanoyllipoteichoic acid (n=24), linked, unsubstituted + 24 UDPglucose ⇌ 24 proton + Isotetradecanoyllipoteichoic acid (n=24), linked, glucose substituted + 24 UDP | cytosol | - | Staphylococcus_cohnii_subsp_cohnii_532__.RAST.CDS.1638 | -
Isotetradecanoyl-lipoteichoic acid synthesis n=24 unlinked D-alanine substituted | 24 D-alanine + 24 ATP + Isotetradecanoyllipoteichoic acid (n=24), linked, unsubstituted → 24 AMP + 24 Water + Isotetradecanoyllipoteichoic acid (n=24), linked, D-alanine substituted + 24 Diphosphate | cytosol | - | Staphylococcus_cohnii_subsp_cohnii_532__.RAST.CDS.562 | -
isotetradecanoyl-lipoteichoic acid synthesis (n=24), linked, N-acetylglucosamine substituted | Isotetradecanoyllipoteichoic acid (n=24), linked, unsubstituted + 24 UDP-N-acetyl-alpha-D-glucosamine(2-) ⇌ 24 proton + Isotetradecanoyllipoteichoic acid (n=24), linked, N-acetyl-D-glucosamine + 24 UDP | cytosol | 2.7.8.- | Staphylococcus_cohnii_subsp_cohnii_532__.RAST.CDS.455 | -
isohexadecanoyl-UDP-glucosyltransferase (monoglucosyl) | 1,2-Diisohexadecanoyl-sn-glycerol + UDPglucose ⇌ proton + Monoglucosyl-1,2 diisohexadecanoylglycerol + UDP | cytosol | - | Staphylococcus_cohnii_subsp_cohnii_532__.RAST.CDS.934 | -
isohexadecanoyl-UDP-glucosyltransferase (diglucosyl) | Monoglucosyl-1,2 diisohexadecanoylglycerol + UDPglucose ⇌ Diglucosyl-1,2 diisohexadecanoylglycerol + proton + UDP | cytosol | - | Staphylococcus_cohnii_subsp_cohnii_532__.RAST.CDS.934 | -
isohexadecanoyl-lipoteichoic acid synthesis (n=24), linked, unsubstituted | 24 CDPglycerol + Diglucosyl-1,2 diisohexadecanoylglycerol ⇌ 24 CMP + 24 proton + Isohexadecanoyllipoteichoic acid (n=24), linked, unsubstituted | cytosol | 2.7.8.12 | Staphylococcus_cohnii_subsp_cohnii_532__.RAST.CDS.1595 | -
Isohexadecanoyl-lipoteichoic acid synthesis n=24 linked glucose substituted | Isohexadecanoyllipoteichoic acid (n=24), linked, unsubstituted + 24 UDPglucose ⇌ 24 proton + Isohexadecanoyllipoteichoic acid (n=24), linked, glucose substituted + 24 UDP | cytosol | - | Staphylococcus_cohnii_subsp_cohnii_532__.RAST.CDS.1638 | -
Isohexadecanoyl-lipoteichoic acid synthesis n=24 unlinked D-alanine substituted | 24 D-alanine + 24 ATP + Isohexadecanoyllipoteichoic acid (n=24), linked, unsubstituted → 24 AMP + 24 Water + Isohexadecanoyllipoteichoic acid (n=24), linked, D-alanine substituted + 24 Diphosphate | cytosol | - | Staphylococcus_cohnii_subsp_cohnii_532__.RAST.CDS.562 | -
isohexadecanoyl-lipoteichoic acid synthesis (n=24), linked, N-acetylglucosamine substituted | Isohexadecanoyllipoteichoic acid (n=24), linked, unsubstituted + 24 UDP-N-acetyl-alpha-D-glucosamine(2-) ⇌ 24 proton + Isohexadecanoyllipoteichoic acid (n=24), linked, N-acetyl-D-glucosamine + 24 UDP | cytosol | 2.7.8.- | Staphylococcus_cohnii_subsp_cohnii_532__.RAST.CDS.455 | -
Myristoyl-UDP-glucosyltransferase monoglucosyl | 1,2-Diacyl-sn-glycerol (ditetradecanoyl, n-C14:0) + UDPglucose ⇌ proton + Monoglucosyl-1,2 dimyristoylglycerol + UDP | cytosol | - | Staphylococcus_cohnii_subsp_cohnii_532__.RAST.CDS.934 | -
Myristoyl-UDP-glucosyltransferase diglucosyl | Monoglucosyl-1,2 dimyristoylglycerol + UDPglucose ⇌ Diglucosyl-1,2 dimyristoylglycerol + proton + UDP | cytosol | - | Staphylococcus_cohnii_subsp_cohnii_532__.RAST.CDS.934 | -
myristoyl-lipoteichoic acid synthesis (n=24), linked, unsubstituted | 24 CDPglycerol + Diglucosyl-1,2 dimyristoylglycerol ⇌ 24 CMP + 24 proton + Myristoyllipoteichoic acid (n=24), linked, unsubstituted | cytosol | 2.7.8.12 | Staphylococcus_cohnii_subsp_cohnii_532__.RAST.CDS.1595 | -
Myristoyl-lipoteichoic acid synthesis n=24 linked glucose substituted | Myristoyllipoteichoic acid (n=24), linked, unsubstituted + 24 UDPglucose ⇌ 24 proton + Myristoyllipoteichoic acid (n=24), linked, glucose substituted + 24 UDP | cytosol | - | Staphylococcus_cohnii_subsp_cohnii_532__.RAST.CDS.1638 | -
Myristoyl-lipoteichoic acid synthesis n=24 unlinked D-alanine substituted | 24 D-alanine + 24 ATP + Myristoyllipoteichoic acid (n=24), linked, unsubstituted → 24 AMP + 24 Water + Myristoyllipoteichoic acid (n=24), linked, D-alanine substituted + 24 Diphosphate | cytosol | - | Staphylococcus_cohnii_subsp_cohnii_532__.RAST.CDS.562 | -
myristoyl-lipoteichoic acid synthesis (n=24), linked, N-acetylglucosamine substituted | Myristoyllipoteichoic acid (n=24), linked, unsubstituted + 24 UDP-N-acetyl-alpha-D-glucosamine(2-) ⇌ 24 proton + Myristoyllipoteichoic acid (n=24), linked, N-acetyl-D-glucosamine + 24 UDP | cytosol | 2.7.8.- | Staphylococcus_cohnii_subsp_cohnii_532__.RAST.CDS.455 | -
phosphoglucosamine mutase | D-Glucosamine 1-phosphate ⇌ D-Glucosamine 6-phosphate | cytosol | 5.4.2.10 | Staphylococcus_cohnii_subsp_cohnii_532__.RAST.CDS.62 or Staphylococcus_cohnii_subsp_cohnii_532__.RAST.CDS.2412 | -
Palmitoyl-UDP-glucosyltransferase monoglucosyl | 1,2-Diacyl-sn-glycerol (dihexadecanoyl, n-C16:0) + UDPglucose ⇌ proton + Monoglucosyl-1,2 dipalmitoylglycerol + UDP | cytosol | - | Staphylococcus_cohnii_subsp_cohnii_532__.RAST.CDS.934 | -
Palmitoyl-UDP-glucosyltransferase diglucosyl | Monoglucosyl-1,2 dipalmitoylglycerol + UDPglucose ⇌ Diglucosyl-1,2 dipalmitoylglycerol + proton + UDP | cytosol | - | Staphylococcus_cohnii_subsp_cohnii_532__.RAST.CDS.934 | -
palmitoyl-lipoteichoic acid synthesis (n=24), linked, unsubstituted | 24 CDPglycerol + Diglucosyl-1,2 dipalmitoylglycerol ⇌ 24 CMP + 24 proton + Palmitoyllipoteichoic acid (n=24), linked, unsubstituted | cytosol | 2.7.8.12 | Staphylococcus_cohnii_subsp_cohnii_532__.RAST.CDS.1595 | -
Palmitoyl-lipoteichoic acid synthesis n=24 linked glucose substituted | Palmitoyllipoteichoic acid (n=24), linked, unsubstituted + 24 UDPglucose ⇌ 24 proton + Palmitoyllipoteichoic acid (n=24), linked, glucose substituted + 24 UDP | cytosol | - | Staphylococcus_cohnii_subsp_cohnii_532__.RAST.CDS.1638 | -
Palmitoyl-lipoteichoic acid synthesis n=24 unlinked D-alanine substituted | 24 D-alanine + 24 ATP + Palmitoyllipoteichoic acid (n=24), linked, unsubstituted → 24 AMP + 24 Water + Palmitoyllipoteichoic acid (n=24), linked, D-alanine substituted + 24 Diphosphate | cytosol | - | Staphylococcus_cohnii_subsp_cohnii_532__.RAST.CDS.562 | -
palmitoyl-lipoteichoic acid synthesis (n=24), linked, N-acetylglucosamine substituted | Palmitoyllipoteichoic acid (n=24), linked, unsubstituted + 24 UDP-N-acetyl-alpha-D-glucosamine(2-) ⇌ 24 proton + Palmitoyllipoteichoic acid (n=24), linked, N-acetyl-D-glucosamine + 24 UDP | cytosol | 2.7.8.- | Staphylococcus_cohnii_subsp_cohnii_532__.RAST.CDS.455 | -
Stearoyl-glycerol-3-phosphate O-acyltransferase | Glycerol 3-phosphate + Stearoyl-CoA (n-C18:0CoA) → 1-octadecanoyl-sn-glycerol 3-phosphate + Coenzyme A | cytosol | - | Staphylococcus_cohnii_subsp_cohnii_532__.RAST.CDS.972 and Staphylococcus_cohnii_subsp_cohnii_532__.RAST.CDS.1094 | -
Stearoyl-UDP-glucosyltransferase monoglucosyl | 1,2-Diacyl-sn-glycerol (dioctadecanoyl, n-C18:0) + UDPglucose → proton + Monoglucosyl-1,2 distearoylglycerol + UDP | cytosol | - | Staphylococcus_cohnii_subsp_cohnii_532__.RAST.CDS.934 | -
Stearoyl-UDP-glucosyltransferase diglucosyl | Monoglucosyl-1,2 distearoylglycerol + UDPglucose → Diglucosyl-1,2 distearoylglycerol + proton + UDP | cytosol | - | Staphylococcus_cohnii_subsp_cohnii_532__.RAST.CDS.934 | -
stearoyl-lipoteichoic acid synthesis (n=24), linked, unsubstituted | 24 CDPglycerol + Diglucosyl-1,2 distearoylglycerol ⇌ 24 CMP + 24 proton + Stearoyllipoteichoic acid (n=24), linked, unsubstituted | cytosol | 2.7.8.12 | Staphylococcus_cohnii_subsp_cohnii_532__.RAST.CDS.1595 | -
Stearoyl-lipoteichoic acsd synthesis n=24 linked glucose substituted | Stearoyllipoteichoic acid (n=24), linked, unsubstituted + 24 UDPglucose ⇌ 24 proton + Stearoyllipoteichoic acid (n=24), linked, glucose substituted + 24 UDP | cytosol | - | Staphylococcus_cohnii_subsp_cohnii_532__.RAST.CDS.1638 | -
Stearoyl-lipoteichoic acid synthesis n=24 unlinked D-alanine substituted | 24 D-alanine + 24 ATP + Stearoyllipoteichoic acid (n=24), linked, unsubstituted → 24 AMP + 24 Water + 24 Diphosphate + Stearoyllipoteichoic acid (n=24), linked, D-alanine substituted | cytosol | - | Staphylococcus_cohnii_subsp_cohnii_532__.RAST.CDS.562 | -
stearoyl-lipoteichoic acid synthesis (n=24), linked, N-acetylglucosamine substituted | Stearoyllipoteichoic acid (n=24), linked, unsubstituted + 24 UDP-N-acetyl-alpha-D-glucosamine(2-) ⇌ 24 proton + Stearoyllipoteichoic acid (n=24), linked, N-acetyl-D-glucosamine + 24 UDP | cytosol | 2.7.8.- | Staphylococcus_cohnii_subsp_cohnii_532__.RAST.CDS.455 | -
Tetradecanoyl-CoA(myristoyl)-glycerol-3-phosphate O-acyltransferase | Glycerol 3-phosphate + Tetradecanoyl-CoA (n-C14:0CoA) ⇌ 1-tetradecanoyl-sn-glycerol 3-phosphate + Coenzyme A | cytosol | - | Staphylococcus_cohnii_subsp_cohnii_532__.RAST.CDS.972 and Staphylococcus_cohnii_subsp_cohnii_532__.RAST.CDS.1094 | -
anteisopentadecanoyl-lipoteichoic acid synthesis (n=24), linked, unsubstituted | 24 CDPglycerol + Diglucosyl-1,2 dianteisopentadecanoylglycerol ⇌ Anteisopentadecanoyllipoteichoic acid (n=24), linked, unsubstituted + 24 CMP + 24 proton | cytosol | 2.7.8.12 | Staphylococcus_cohnii_subsp_cohnii_532__.RAST.CDS.1595 | -
Anteisopentadecanoyl-lipoteichoic acid synthesis n=24 linked glucose substituted | Anteisopentadecanoyllipoteichoic acid (n=24), linked, unsubstituted + 24 UDPglucose ⇌ Anteisopentadecanoyllipoteichoic acid (n=24), linked, glucose substituted + 24 proton + 24 UDP | cytosol | - | Staphylococcus_cohnii_subsp_cohnii_532__.RAST.CDS.1638 | -
Anteisopentadecanoyl-lipoteichoic acid synthesis n=24 unlinked D-alanine substituted | Anteisopentadecanoyllipoteichoic acid (n=24), linked, unsubstituted + 24 D-alanine + 24 ATP → Anteisopentadecanoyllipoteichoic acid (n=24), linked, D-alanine substituted + 24 AMP + 24 Water + 24 Diphosphate | cytosol | - | Staphylococcus_cohnii_subsp_cohnii_532__.RAST.CDS.562 | -
anteisopentadecanoyl-lipoteichoic acid synthesis (n=24), linked, N-acetylglucosamine substituted | Anteisopentadecanoyllipoteichoic acid (n=24), linked, unsubstituted + 24 UDP-N-acetyl-alpha-D-glucosamine(2-) ⇌ Anteisopentadecanoyllipoteichoic acid (n=24), linked, N-acetyl-D-glucosamine + 24 proton + 24 UDP | cytosol | 2.7.8.- | Staphylococcus_cohnii_subsp_cohnii_532__.RAST.CDS.455 | -
anteisoheptadecanoyl-lipoteichoic acid synthesis (n=24), linked, unsubstituted | 24 CDPglycerol + Diglucosyl-1,2 dianteisoheptadecanoylglycerol ⇌ Anteisoheptadecanoyllipoteichoic acid (n=24), linked, unsubstituted + 24 CMP + 24 proton | cytosol | 2.7.8.12 | Staphylococcus_cohnii_subsp_cohnii_532__.RAST.CDS.1595 | -
Anteisoheptadecanoyl-lipoteichoic acid synthesis n=24 linked glucose substituted | Anteisoheptadecanoyllipoteichoic acid (n=24), linked, unsubstituted + 24 UDPglucose ⇌ Anteisoheptadecanoyllipoteichoic acid (n=24), linked, glucose substituted + 24 proton + 24 UDP | cytosol | - | Staphylococcus_cohnii_subsp_cohnii_532__.RAST.CDS.1638 | -
Anteisoheptadecanoyl-lipoteichoic acid synthesis n=24 unlinked D-alanine substituted | Anteisoheptadecanoyllipoteichoic acid (n=24), linked, unsubstituted + 24 D-alanine + 24 ATP → Anteisoheptadecanoyllipoteichoic acid (n=24), linked, D-alanine substituted + 24 AMP + 24 Water + 24 Diphosphate | cytosol | - | Staphylococcus_cohnii_subsp_cohnii_532__.RAST.CDS.562 | -
anteisoheptadecanoyl-lipoteichoic acid synthesis (n=24), linked, N-acetylglucosamine substituted | Anteisoheptadecanoyllipoteichoic acid (n=24), linked, unsubstituted + 24 UDP-N-acetyl-alpha-D-glucosamine(2-) ⇌ Anteisoheptadecanoyllipoteichoic acid (n=24), linked, N-acetyl-D-glucosamine + 24 proton + 24 UDP | cytosol | 2.7.8.- | Staphylococcus_cohnii_subsp_cohnii_532__.RAST.CDS.455 | -
UDP-N-acetylenolpyruvoylglucosamine reductase | proton + Nicotinamide adenine dinucleotide phosphate - reduced + UDP-N-acetyl-3-O-(1-carboxyvinyl)-D-glucosamine → Nicotinamide adenine dinucleotide phosphate + UDP-N-acetylmuramate | cytosol | 1.1.1.158 | Staphylococcus_cohnii_subsp_cohnii_532__.RAST.CDS.445 | -
UDP-N-acetylmuramoyl-L-alanine synthetase | L-alanine + ATP + UDP-N-acetylmuramate → ADP + proton + hydrogenphosphate + UDP-N-acetylmuramoyl-L-alanine | cytosol | 6.3.2.8 | Staphylococcus_cohnii_subsp_cohnii_532__.RAST.CDS.1502 | -
UDP-N-acetylmuramoyl-L-alanyl-D-glutamate synthetase | ATP + D-Glutamate + UDP-N-acetylmuramoyl-L-alanine → ADP + proton + hydrogenphosphate + UDP-N-acetylmuramoyl-L-alanyl-D-glutamate | cytosol | 6.3.2.9 | Staphylococcus_cohnii_subsp_cohnii_532__.RAST.CDS.1144 | -
UDP-N-acetylmuramoyl-L-alanyl-D-glutamyl-meso-2,6-diaminopimelate synthetase | meso-2,6-Diaminoheptanedioate + ATP + UDP-N-acetylmuramoyl-L-alanyl-D-glutamate → ADP + proton + hydrogenphosphate + UDP-N-acetylmuramoyl-L-alanyl-D-gamma-glutamyl-meso-2,6-diaminopimelate | cytosol | 6.3.2.13 | - | -
UDP-N-acetylmuramoyl-L-alanyl-D-glutamyl-meso-2,6-diaminopimeloyl-D-alanyl-D-alanine synthetase | D-Alanyl-D-alanine + ATP + UDP-N-acetylmuramoyl-L-alanyl-D-gamma-glutamyl-meso-2,6-diaminopimelate → ADP + proton + hydrogenphosphate + UDP-N-acetylmuramoyl-L-alanyl-D-glutamyl-meso-2,6-diaminopimeloyl-D-alanyl-D-alanine | cytosol | 6.3.2.15 | - | -
Undecaprenyl diphosphate synthase | Farnesyl diphosphate + 8 Isopentenyl diphosphate → 8 Diphosphate + Undecaprenyl diphosphate | cytosol | 2.5.1.31 | Staphylococcus_cohnii_subsp_cohnii_532__.RAST.CDS.1062 | -
URFGTT | 2-Octaprenyl-6-methoxy-1,4-benzoquinone + S-Adenosyl-L-methionine → 2-Octaprenyl-3-methyl-6-methoxy-1,4-benzoquinone + S-Adenosyl-L-homocysteine + proton | cytosol | 2.1.1.- | Staphylococcus_cohnii_subsp_cohnii_532__.RAST.CDS.2215 | -

Genes: Staphylococcus_cohnii_subsp_cohnii_532__.RAST.CDS.455, Staphylococcus_cohnii_subsp_cohnii_532__.RAST.CDS.559, Staphylococcus_cohnii_subsp_cohnii_532__.RAST.CDS.560, Staphylococcus_cohnii_subsp_cohnii_532__.RAST.CDS.562, Staphylococcus_cohnii_subsp_cohnii_532__.RAST.CDS.561, Staphylococcus_cohnii_subsp_cohnii_532__.RAST.CDS.342, Staphylococcus_cohnii_subsp_cohnii_532__.RAST.CDS.1595, Staphylococcus_cohnii_subsp_cohnii_532__.RAST.CDS.40, Staphylococcus_cohnii_subsp_cohnii_532__.RAST.CDS.1007, Staphylococcus_cohnii_subsp_cohnii_532__.RAST.CDS.1094, Staphylococcus_cohnii_subsp_cohnii_532__.RAST.CDS.972, Staphylococcus_cohnii_subsp_cohnii_532__.RAST.CDS.934, Staphylococcus_cohnii_subsp_cohnii_532__.RAST.CDS.1145, Staphylococcus_cohnii_subsp_cohnii_532__.RAST.CDS.1511, Staphylococcus_cohnii_subsp_cohnii_532__.RAST.CDS.1881, Staphylococcus_cohnii_subsp_cohnii_532__.RAST.CDS.62, Staphylococcus_cohnii_subsp_cohnii_532__.RAST.CDS.2412, Staphylococcus_cohnii_subsp_cohnii_532__.RAST.CDS.1638, Staphylococcus_cohnii_subsp_cohnii_532__.RAST.CDS.340, Staphylococcus_cohnii_subsp_cohnii_532__.RAST.CDS.2650, Staphylococcus_cohnii_subsp_cohnii_532__.RAST.CDS.2651, Staphylococcus_cohnii_subsp_cohnii_532__.RAST.CDS.341, Staphylococcus_cohnii_subsp_cohnii_532__.RAST.CDS.1907, Staphylococcus_cohnii_subsp_cohnii_532__.RAST.CDS.1144, Staphylococcus_cohnii_subsp_cohnii_532__.RAST.CDS.1502, Staphylococcus_cohnii_subsp_cohnii_532__.RAST.CDS.445, Staphylococcus_cohnii_subsp_cohnii_532__.RAST.CDS.387, Staphylococcus_cohnii_subsp_cohnii_532__.RAST.CDS.1062, Staphylococcus_cohnii_subsp_cohnii_532__.RAST.CDS.2215

Subsystem: Cell wall biosynthesis